AGORA2 Veillonella parvula ACS 068 V Sch12: Peptide metabolism
Organism: Veillonella parvula ACS 068 V Sch12
19 reactions and 4 genes.

1. alpha-amino acid:NAD+ oxidoreductase (deaminating) (AAAOR)
   alpha-Amino acid + H2O + NAD+ <-> 2-Oxocarboxylate + NADH + Ammonium  (cytosol)
   Genes: WP_004698002.1

2. Hydrolysis of L-alanyl-L-aspartate (ALAASP1c), EC 3.4.11.23
   L-alanyl-L-aspartate + H2O <-> L-alanine + L-aspartate  (cytosol)
   Genes: HMPREF9323_RS06375 or HMPREF9323_RS02060 or HMPREF9323_RS04295
   MetaNetX MNXR63966

3. Hydrolysis of L-alanyl-L-glutamine (ALAGLN1c), EC 3.4.11.23
   L-alanyl-L-glutamine + H2O <-> L-alanine + L-glutamine  (cytosol)
   Genes: HMPREF9323_RS06375 or HMPREF9323_RS02060 or HMPREF9323_RS04295
   MetaNetX MNXR63967

4. Hydrolysis of L-alanyl-L-glutamate (ALAGLU1c), EC 3.4.11.23
   L-alanyl-L-glutamate + H2O <-> L-alanine + L-glutamate  (cytosol)
   Genes: HMPREF9323_RS06375 or HMPREF9323_RS02060 or HMPREF9323_RS04295
   MetaNetX MNXR46338

5. Hydrolysis of L-alanylglycine (ALAGLY1c), EC 3.4.11.23
   L-alanylglycine + H2O <-> L-alanine + Glycine  (cytosol)
   Genes: HMPREF9323_RS06375 or HMPREF9323_RS02060 or HMPREF9323_RS04295
   MetaNetX MNXR63968

6. Hydrolysis of L-alanyl-L-histidine (ALAHIS1c), EC 3.4.11.23
   L-alanyl-L-histidine + H2O <-> L-alanine + L-histidine  (cytosol)
   Genes: HMPREF9323_RS06375 or HMPREF9323_RS02060 or HMPREF9323_RS04295
   MetaNetX MNXR63969

7. Hydrolysis of L-alanyl-L-leucine (ALALEU1c), EC 3.4.11.23
   L-alanyl-L-leucine + H2O <-> L-alanine + L-leucine  (cytosol)
   Genes: HMPREF9323_RS06375 or HMPREF9323_RS02060 or HMPREF9323_RS04295
   MetaNetX MNXR14387

8. Hydrolysis of L-alanyl-L-threonine (ALATHR1c), EC 3.4.11.23
   L-alanyl-L-threonine + H2O <-> L-alanine + L-threonine  (cytosol)
   Genes: HMPREF9323_RS06375 or HMPREF9323_RS02060 or HMPREF9323_RS04295
   MetaNetX MNXR80879

9. Hydrolysis of L-methionyl-L-alanine (METALA1c), EC 3.4.11.23
   H2O + L-methionyl-L-alanine <-> L-alanine + L-methionine  (cytosol)
   Genes: HMPREF9323_RS06375 or HMPREF9323_RS02060 or HMPREF9323_RS04295
   MetaNetX MNXR80876

10. Hydrolysis of Glycyl-L-methionine (GLYMET1c), EC 3.4.11.23
   Glycyl-L-methionine + H2O <-> Glycine + L-methionine  (cytosol)
   Genes: HMPREF9323_RS06375 or HMPREF9323_RS02060 or HMPREF9323_RS04295
   MetaNetX MNXR63965

11. Hydrolysis of Glycyl-L-asparagine (GLYASN1c), EC 3.4.11.23
   Glycyl-L-asparagine + H2O <-> L-asparagine + Glycine  (cytosol)
   Genes: HMPREF9323_RS06375 or HMPREF9323_RS02060 or HMPREF9323_RS04295
   MetaNetX MNXR63971

12. Hydrolysis of Glycyl-L-aspartate (GLYASP1c), EC 3.4.11.23
   Glycyl-L-aspartate + H2O <-> L-aspartate + Glycine  (cytosol)
   Genes: HMPREF9323_RS06375 or HMPREF9323_RS02060 or HMPREF9323_RS04295
   MetaNetX MNXR63975

13. Hydrolysis of Glycyl-L-glutamine (GLYGLN1c), EC 3.4.11.23
   Glycyl-L-glutamine + H2O <-> L-glutamine + Glycine  (cytosol)
   Genes: HMPREF9323_RS06375 or HMPREF9323_RS02060 or HMPREF9323_RS04295
   MetaNetX MNXR63972

14. Hydrolysis of Glycyl-L-glutamate (GLYGLU1c), EC 3.4.11.23
   Glycyl-L-glutamate + H2O <-> L-glutamate + Glycine  (cytosol)
   Genes: HMPREF9323_RS06375 or HMPREF9323_RS02060 or HMPREF9323_RS04295
   MetaNetX MNXR63973

15. Hydrolysis of Glycylleucine (GLYLEUHYDROc), EC 3.4.11.2
   Glycylleucine + H2O <-> Glycine + L-leucine  (cytosol)
   Genes: HMPREF9323_RS06375 or HMPREF9323_RS02060 or HMPREF9323_RS04295
   MetaNetX MNXR100349

16. Hydrolysis of Glycylphenylalanine (GLYPHEHYc), EC 3.4.11.2
   Glycylphenylalanine + H2O <-> Glycine + L-phenylalanine  (cytosol)
   Genes: HMPREF9323_RS06375 or HMPREF9323_RS02060 or HMPREF9323_RS04295
   MetaNetX MNXR100357

17. Hydrolysis of Prolylglycine (GLYPROPRO1c), EC 3.4.13.18
   Glycylproline + H2O <-> Glycine + L-proline  (cytosol)
   Genes: HMPREF9323_RS06375 or HMPREF9323_RS02060 or HMPREF9323_RS04295
   MetaNetX MNXR100360

18. Hydrolysis of Glycyl-L-tyrosine (GLYTYR1c), EC 3.4.11.23
   Glycyl-L-tyrosine + H2O <-> Glycine + L-tyrosine  (cytosol)
   Genes: HMPREF9323_RS06375 or HMPREF9323_RS02060 or HMPREF9323_RS04295
   MetaNetX MNXR29607

19. Gly-Cys aminopeptidase (AMPTASEGC)
   Gly-Cys + H2O -> L-cysteine + Glycine  (cytosol)
   Genes: HMPREF9323_RS06375 or HMPREF9323_RS02060 or HMPREF9323_RS04295
   MetaNetX MNXR29604

Genes: WP_004698002.1, HMPREF9323_RS06375, HMPREF9323_RS02060, HMPREF9323_RS04295